A KEGG organism pathway
Organism: Solitalea canadensis (Prokaryotes > Bacteria > Bacteroidota > Solitalea)
Projected from a reference pathway through KEGG orthologs, so not all of it need apply to this organism.

Reaction sequence 1
1. Acetyl-CoA <=> Acetyl phosphate. Acetyl-CoA + Orthophosphate <=> CoA + Acetyl phosphate (R00230, EC 2.3.1.8). Catalysed by phosphate acetyltransferase: Solca_1158.
2. Acetyl phosphate <=> Acetate. ATP + Acetate <=> ADP + Acetyl phosphate (R00315, EC 2.7.2.1). Catalysed by acetate kinase: Solca_1157.

Further reactions
- Taurine => 5-L-Glutamyl-taurine. (5-L-Glutamyl)-peptide + Taurine <=> Peptide + 5-L-Glutamyl-taurine (R01687, EC 2.3.2.2). Catalysed by gamma-glutamyltranspeptidase / glutathione hydrolase: Solca_3145.
- L-Alanine <=> Pyruvate. L-Alanine + NAD+ + H2O <=> Pyruvate + Ammonia + NADH + H+ (R00396, EC 1.4.1.1). Catalysed by alanine dehydrogenase: Solca_1183, Solca_3987.

This pathway is Taurine and hypotaurine metabolism - Solitalea canadensis.
KEGG pathway scn00430
Class: Metabolism > Metabolism of other amino acids

Modules complete in this genome
- Phosphate acetyltransferase-acetate kinase pathway, acetyl-CoA => acetate (M00579)
